Neuroactive ligand signaling - Helobdella robusta
KEGG pathway hro04082
Organism: Helobdella robusta (Eukaryotes > Animals > other Protostomes > Annelids)
Derived from the reference map by orthology, which does not show that the pathway is active here.
Class: Environmental Information Processing > Signaling molecules and interaction

## Interactions and regulation (reference wiring, genes placed by orthology)
* Key: -> activation, -| inhibition, => induced expression, =| repressed expression, --- binding, -+- dissociation, ..> indirect effect, -/- lost interaction, ... state change.
* HELRODRAFT_162221 [GNAQ]/HELRODRAFT_184821 [GNAQ] -> HELRODRAFT_109918 [PLCB]/HELRODRAFT_189171 [PLCB]/HELRODRAFT_92027 [PLCB]
* L-Glutamate is linked to HELRODRAFT_192743 [SLC1A2] (relation type not given)
* L-Adrenaline/L-Noradrenaline is linked to HELRODRAFT_166710 [SLC6A2] (relation type not given)
* L-Adrenaline/L-Noradrenaline is linked to HELRODRAFT_81324 [SLC18A1_2] group (HELRODRAFT_81324 [SLC18A1_2], HELRODRAFT_81350 [SLC18A1_2], HELRODRAFT_81550 [SLC18A1_2], HELRODRAFT_87535 [SLC18A1_2], HELRODRAFT_87607 [SLC18A1_2], HELRODRAFT_87629 [SLC18A1_2]) (relation type not given)
* L-Glutamate is linked to HELRODRAFT_141392 [SLC17A6_7_8] (relation type not given)
* Histamine is linked to HELRODRAFT_81324 [SLC18A1_2] group (relation type not given)
* 4-Aminobutanoate is linked to HELRODRAFT_101913 [GABBR]/HELRODRAFT_164601 [GABBR], HELRODRAFT_73348 [GABRB] and HELRODRAFT_99945 [SLC6A1] (relation type not given)
* HELRODRAFT_101913 [GABBR]/HELRODRAFT_164601 [GABBR] -> HELRODRAFT_115679 [GNB5] group (HELRODRAFT_115679 [GNB5], HELRODRAFT_156683 [GNAI], HELRODRAFT_186172 [GNAI], HELRODRAFT_187144 [GNAI], HELRODRAFT_192608 [GNAI], HELRODRAFT_67782 [GNAO], HELRODRAFT_95386 [GNAO], HELRODRAFT_75178 [GNB1], HELRODRAFT_91325 [GNB1], HELRODRAFT_92225 [GNB1])
* Glycine is linked to HELRODRAFT_188048 [SLC6A5_9] (relation type not given)
* 4-Aminobutanoate is linked to HELRODRAFT_183498 [SLC32A] (relation type not given)
* Acetylcholine is linked to HELRODRAFT_132330 [CHRM1] group (HELRODRAFT_132330 [CHRM1], HELRODRAFT_110124 [CHRM3], HELRODRAFT_62237 [CHRM3], HELRODRAFT_68472 [CHRM3], HELRODRAFT_90727 [CHRM3]) (relation type not given)
* HELRODRAFT_132330 [CHRM1] group -> HELRODRAFT_162221 [GNAQ]/HELRODRAFT_184821 [GNAQ]
* Glycine is linked to HELRODRAFT_183498 [SLC32A] (relation type not given)
* Adenosine is linked to HELRODRAFT_142066 [ADORA2A] (relation type not given)
* HELRODRAFT_142066 [ADORA2A] -> HELRODRAFT_115679 [GNB5] group
* HELRODRAFT_76935 [ACHE] is linked to HELRODRAFT_84274 [CHAT] via Choline
* HELRODRAFT_84274 [CHAT] is linked to HELRODRAFT_157477 [SLC18A3] via Acetylcholine
* ATP is linked to HELRODRAFT_76708 [SLC17A9] (relation type not given)
* Dopamine is linked to HELRODRAFT_91097 [DRD1], HELRODRAFT_63054 [DRD2]/HELRODRAFT_64552 [DRD2] and HELRODRAFT_74696 [SLC6A3] (relation type not given)
* HELRODRAFT_91097 [DRD1] -> HELRODRAFT_162221 [GNAQ]/HELRODRAFT_184821 [GNAQ]
* HELRODRAFT_63054 [DRD2]/HELRODRAFT_64552 [DRD2] -> HELRODRAFT_115679 [GNB5] group
* Dopamine is linked to HELRODRAFT_81324 [SLC18A1_2] group (relation type not given)
* HELRODRAFT_175644 [OPRK1] -> HELRODRAFT_115679 [GNB5] group
* Serotonin is linked to HELRODRAFT_113547 [HTR2]/HELRODRAFT_72721 [HTR2], HELRODRAFT_185325 [HTR4] group (HELRODRAFT_185325 [HTR4], HELRODRAFT_157789 [HTR7], HELRODRAFT_181653 [HTR7], HELRODRAFT_81881 [HTR7]) and HELRODRAFT_104849 [HTR1] group (HELRODRAFT_104849 [HTR1], HELRODRAFT_140496 [HTR1], HELRODRAFT_187611 [HTR1], HELRODRAFT_69628 [HTR1]) (relation type not given)
* HELRODRAFT_104849 [HTR1] group -> HELRODRAFT_115679 [GNB5] group
* HELRODRAFT_185325 [HTR4] group -> HELRODRAFT_68124 [GNAS]
* HELRODRAFT_113547 [HTR2]/HELRODRAFT_72721 [HTR2] -> HELRODRAFT_162221 [GNAQ]/HELRODRAFT_184821 [GNAQ]
* HELRODRAFT_121592 [TACR3]/HELRODRAFT_79600 [TACR3] -> HELRODRAFT_162221 [GNAQ]/HELRODRAFT_184821 [GNAQ]
* Serotonin is linked to HELRODRAFT_81324 [SLC18A1_2] group (relation type not given)

## Genes
* HELRODRAFT_162221: hypothetical protein [K04634]
* HELRODRAFT_184821: hypothetical protein [K04634]
* HELRODRAFT_109918: hypothetical protein [K05858; EC 3.1.4.11]
* HELRODRAFT_189171: hypothetical protein [K05858; EC 3.1.4.11]
* HELRODRAFT_92027: hypothetical protein [K05858; EC 3.1.4.11]
* HELRODRAFT_68124: hypothetical protein [K04632]
* HELRODRAFT_110749: hypothetical protein [K04345; EC 2.7.11.11]
* HELRODRAFT_156571: hypothetical protein [K04345; EC 2.7.11.11]
* HELRODRAFT_158167: hypothetical protein [K04345; EC 2.7.11.11]
* HELRODRAFT_169068: hypothetical protein [K04345; EC 2.7.11.11]
* HELRODRAFT_187486: hypothetical protein [K04345; EC 2.7.11.11]
* HELRODRAFT_65617: hypothetical protein [K04345; EC 2.7.11.11]
* HELRODRAFT_67692: hypothetical protein [K04345; EC 2.7.11.11]
* HELRODRAFT_67852: hypothetical protein [K04345; EC 2.7.11.11]
* HELRODRAFT_70625: hypothetical protein [K04345; EC 2.7.11.11]
* HELRODRAFT_88726: hypothetical protein [K04345; EC 2.7.11.11]
* HELRODRAFT_94328: hypothetical protein [K04345; EC 2.7.11.11]
* HELRODRAFT_98699: hypothetical protein [K04345; EC 2.7.11.11]
* HELRODRAFT_156683: hypothetical protein [K04630]
* HELRODRAFT_186172: hypothetical protein [K04630]
* HELRODRAFT_187144: hypothetical protein [K04630]
* HELRODRAFT_192608: hypothetical protein [K04630]
* HELRODRAFT_67782: hypothetical protein [K04534]
* HELRODRAFT_95386: hypothetical protein [K04534]
* HELRODRAFT_75178: hypothetical protein [K04536]
* HELRODRAFT_91325: hypothetical protein [K04536]
* HELRODRAFT_92225: hypothetical protein [K04536]
* HELRODRAFT_115679: hypothetical protein [K04539]
* HELRODRAFT_192743: hypothetical protein [K05613]
* HELRODRAFT_141392: hypothetical protein [K12302]
* HELRODRAFT_101913: hypothetical protein [K04615]
* HELRODRAFT_164601: hypothetical protein [K04615]
* HELRODRAFT_73348: hypothetical protein [K05181]
* HELRODRAFT_99945: hypothetical protein [K05034]
* HELRODRAFT_183498: hypothetical protein [K15015]
* HELRODRAFT_188048: hypothetical protein [K05038]
* HELRODRAFT_132330: hypothetical protein [K04129]
* HELRODRAFT_110124: hypothetical protein [K04131]
* HELRODRAFT_62237: hypothetical protein [K04131]
* HELRODRAFT_68472: hypothetical protein [K04131]
* HELRODRAFT_90727: hypothetical protein [K04131]
* HELRODRAFT_76935: hypothetical protein [K01049; EC 3.1.1.7]
* HELRODRAFT_82550: hypothetical protein [K14387]
* HELRODRAFT_84274: hypothetical protein [K00623; EC 2.3.1.6]
* HELRODRAFT_157477: hypothetical protein [K14636]
* HELRODRAFT_91097: hypothetical protein [K04144]
* HELRODRAFT_63054: hypothetical protein [K04145]
* HELRODRAFT_64552: hypothetical protein [K04145]
* HELRODRAFT_74696: hypothetical protein [K05036]
* HELRODRAFT_81324: hypothetical protein [K08155]
* HELRODRAFT_81350: hypothetical protein [K08155]
* HELRODRAFT_81550: hypothetical protein [K08155]
* HELRODRAFT_87535: hypothetical protein [K08155]
* HELRODRAFT_87607: hypothetical protein [K08155]
* HELRODRAFT_87629: hypothetical protein [K08155]
* HELRODRAFT_113547: hypothetical protein [K04157]
* HELRODRAFT_72721: hypothetical protein [K04157]
* HELRODRAFT_185325: hypothetical protein [K04160]
* HELRODRAFT_157789: hypothetical protein [K04163]
* HELRODRAFT_181653: hypothetical protein [K04163]
* HELRODRAFT_81881: hypothetical protein [K04163]
* HELRODRAFT_104849: hypothetical protein [K04153]
* HELRODRAFT_140496: hypothetical protein [K04153]
* HELRODRAFT_187611: hypothetical protein [K04153]
* HELRODRAFT_69628: hypothetical protein [K04153]
* HELRODRAFT_166710: hypothetical protein [K05035]
* HELRODRAFT_142066: hypothetical protein [K04266]
* HELRODRAFT_76708: hypothetical protein [K12303]
* HELRODRAFT_175644: hypothetical protein [K04214]
* HELRODRAFT_121592: hypothetical protein [K04224]
* HELRODRAFT_79600: hypothetical protein [K04224]
